Lysine degradation - Citrobacter farmeri
KEGG pathway cfar00310
Organism: Citrobacter farmeri (Prokaryotes > Bacteria > Enterobacteria > Citrobacter)
Projected from a reference pathway through KEGG orthologs, so not all of it need apply to this organism.
Class: Metabolism > Amino acid metabolism

[Lysine degradation, bacteria, L-lysine => succinate (module M00956, complete in this genome)]
(1) L-Lysine => Cadaverine. L-Lysine <=> Cadaverine + CO2 (R00462, EC 4.1.1.18). Catalysed by lysine decarboxylase: CI104_05380.
(2) Cadaverine => 5-Aminopentanal. Cadaverine + 2-Oxoglutarate <=> 5-Aminopentanal + L-Glutamate (R12214, EC 2.6.1.82). Catalysed by putrescine aminotransferase: ygjG (CI104_03360).
(3) 5-Aminopentanal => 5-Aminopentanoate. 5-Aminopentanal + NAD+ + H2O <=> 5-Aminopentanoate + NADH + H+ (R12215, EC 1.2.1.19). Catalysed by aminobutyraldehyde dehydrogenase: patD (CI104_13390).
(4) 5-Aminopentanoate <=> 5-Oxopentanoate. 5-Aminopentanoate + 2-Oxoglutarate <=> 5-Oxopentanoate + L-Glutamate (R02274, EC 2.6.1.48). Catalysed by 4-aminobutyrate aminotransferase / (S)-3-amino-2-methylpropionate transaminase / 5-aminovalerate transaminase: CI104_19500.
(5) 5-Oxopentanoate <=> Glutarate. 5-Oxopentanoate + NAD+ + H2O <=> Glutarate + NADH + H+ (R02401, EC 1.2.1.20). Catalysed by succinate-semialdehyde dehydrogenase / glutarate-semialdehyde dehydrogenase: gabD (CI104_02520), CI104_19495.
(6) Glutarate + 2-Oxoglutarate => (S)-2-Hydroxyglutarate + Succinate. Glutarate + 2-Oxoglutarate + Oxygen <=> (S)-2-Hydroxyglutarate + Succinate + CO2 (R12216, EC 1.14.11.64). Catalysed by glutarate dioxygenase: CI104_19485.
(7) (S)-2-Hydroxyglutarate => 2-Oxoglutarate. (S)-2-Hydroxyglutarate + Quinone <=> 2-Oxoglutarate + Hydroquinone (R12217, EC 1.1.5.13). Catalysed by (S)-2-hydroxyglutarate dehydrogenase: CI104_19490.

[Lysine degradation, bacteria, L-lysine => glutarate => succinate/acetyl-CoA (module M00957, partly present)]
(1) L-Lysine => 5-Aminopentanamide. Reaction R00449. No gene is listed for this step.
(2) 5-Aminopentanamide => 5-Aminopentanoate. Reaction R02273. No gene is listed for this step.
(3) 5-Aminopentanoate <=> 5-Oxopentanoate. Reaction R02274 (CI104_19500), as in step 4 of module M00956.
(4) 5-Oxopentanoate <=> Glutarate. Reaction R02401 (gabD, CI104_19495), as in step 5 of module M00956.
(5) Glutarate + 2-Oxoglutarate => (S)-2-Hydroxyglutarate + Succinate. Reaction R12216 (CI104_19485), as in step 6 of module M00956.
(6) (S)-2-Hydroxyglutarate => 2-Oxoglutarate. Reaction R12217 (CI104_19490), as in step 7 of module M00956.
(7) From the product of step 4: Glutarate => Glutaryl-CoA. Reaction R13035. No gene is listed for this step.
(8) Glutaryl-CoA => Crotonoyl-CoA. Reaction R02488. No gene is listed for this step.
(9) Crotonoyl-CoA => (S)-3-Hydroxybutanoyl-CoA. (S)-3-Hydroxybutanoyl-CoA <=> Crotonoyl-CoA + H2O (R03026, EC 4.2.1.17). Catalysed by 3-hydroxyacyl-CoA dehydrogenase / enoyl-CoA hydratase / 3-hydroxybutyryl-CoA epimerase: fadJ (CI104_17830); 3-hydroxyacyl-CoA dehydrogenase / enoyl-CoA hydratase / 3-hydroxybutyryl-CoA epimerase / enoyl-CoA isomerase: fadB (CI104_24650).
(10) (S)-3-Hydroxybutanoyl-CoA <=> Acetoacetyl-CoA. (S)-3-Hydroxybutanoyl-CoA + NAD+ <=> Acetoacetyl-CoA + NADH + H+ (R01975, EC 1.1.1.35). Catalysed by 3-hydroxyacyl-CoA dehydrogenase / enoyl-CoA hydratase / 3-hydroxybutyryl-CoA epimerase: fadJ; 3-hydroxyacyl-CoA dehydrogenase / enoyl-CoA hydratase / 3-hydroxybutyryl-CoA epimerase / enoyl-CoA isomerase: fadB.
(11) Acetoacetyl-CoA => Acetyl-CoA. 2 Acetyl-CoA <=> CoA + Acetoacetyl-CoA (R00238, EC 2.3.1.9). Catalysed by acetyl-CoA C-acetyltransferase: CI104_01615, CI104_17270, CI104_20455.

[Further reactions]
* L-Lysine <=> D-Lysine (R00460, EC 5.1.1.10). Catalysed by amino-acid racemase: CI104_20435.
* Delta1-Piperideine-2-carboxylate => L-Pipecolate. L-Pipecolate + NADP+ <=> Delta1-Piperideine-2-carboxylate + NADPH + H+ (R02203, EC 1.5.1.21). Catalysed by delta1-piperideine-2-carboxylate reductase: CI104_21370.
* 2-Oxoadipate => (R)-2-Hydroxyglutarate. 2-Oxoadipate + Oxygen <=> (R)-2-Hydroxyglutarate + CO2 (R13011, EC 1.13.11.93). Catalysed by 2-oxoadipate dioxygenase/decarboxylase: CI104_13545.
* (R)-2-Hydroxyglutarate <=> 2-Oxoglutarate (R13036, EC 1.1.-.-). Catalysed by (R)-2-hydroxyglutarate dehydrogenase: CI104_12105.
* [Dihydrolipoyllysine-residue succinyltransferase] S-glutaryldihydrolipoyllysine => Glutaryl-CoA. Glutaryl-CoA + Enzyme N6-(dihydrolipoyl)lysine <=> CoA + [Dihydrolipoyllysine-residue succinyltransferase] S-glutaryldihydrolipoyllysine (R02571, EC 2.3.1.61). Catalysed by 2-oxoglutarate dehydrogenase E2 component (dihydrolipoamide succinyltransferase): CI104_07915.
* Enzyme N6-(dihydrolipoyl)lysine => Enzyme N6-(lipoyl)lysine. Enzyme N6-(dihydrolipoyl)lysine + NAD+ <=> Enzyme N6-(lipoyl)lysine + NADH + H+ (R07618, EC 1.8.1.4). Catalysed by dihydrolipoyl dehydrogenase: lpdA (CI104_05020).
* (S)-5-Amino-3-oxohexanoic acid => Acetoacetate + L-3-Aminobutyryl-CoA. (S)-5-Amino-3-oxohexanoic acid + Acetyl-CoA <=> L-3-Aminobutyryl-CoA + Acetoacetate (R10564, EC 2.3.1.247). Catalysed by 3-keto-5-aminohexanoate cleavage enzyme: CI104_07945.
* Acetoacetate + Butanoyl-CoA => Acetoacetyl-CoA. Butanoyl-CoA + Acetoacetate <=> Butanoic acid + Acetoacetyl-CoA (R01365, EC 2.8.3.9). Catalysed by acetate CoA/acetoacetate CoA-transferase alpha subunit: CI104_01625, CI104_17255; acetate CoA/acetoacetate CoA-transferase beta subunit: CI104_01620, CI104_17260.

[Compounds on the reference map, across all species]
Acetyl-CoA; 2-Oxoglutarate; Glycine; Succinate; L-Lysine; Thiamin diphosphate; Butanoyl-CoA; Acetoacetate; 2-Oxoadipate; Acetoacetyl-CoA; L-Pipecolate; 5-Aminopentanoate; N6-(L-1,3-Dicarboxypropyl)-L-lysine; (S)-2,3,4,5-Tetrahydropyridine-2-carboxylate; Carnitine; Glutarate; Glutaryl-CoA; D-Lysine; Crotonoyl-CoA; L-2-Aminoadipate; 5-Aminopentanamide; (R)-2-Hydroxyglutarate; (3S)-3,6-Diaminohexanoate; (S)-3-Hydroxybutanoyl-CoA; 4-Trimethylammoniobutanal; 4-Trimethylammoniobutanoate; (3S,5S)-3,5-Diaminohexanoate; Procollagen 5-hydroxy-L-lysine; (3S)-3-Hydroxy-N6,N6,N6-trimethyl-L-lysine; Cadaverine; Protein lysine; N6-Acetyl-L-lysine; 5-Acetamidopentanoate; (S)-2-Hydroxyglutarate; 6-Amino-2-oxohexanoate; 5-Oxopentanoate; 5-Phosphooxy-L-lysine; (S)-5-Amino-3-oxohexanoic acid; N6,N6,N6-Trimethyl-L-lysine; D-Lysopine; L-2-Aminoadipate 6-semialdehyde; Delta1-Piperideine-2-carboxylate; 5-(D-Galactosyloxy)-L-lysine-procollagen; (2R,5S)-2,5-Diaminohexanoate; L-3-Aminobutyryl-CoA; Protein N6-methyl-L-lysine; Protein N6,N6-dimethyl-L-lysine; Protein N6,N6,N6-trimethyl-L-lysine; 6-Acetamido-2-oxohexanoate; 2-Amino-5-oxohexanoate; [Dihydrolipoyllysine-residue succinyltransferase] S-glutaryldihydrolipoyllysine; 5-Aminopentanal; Enzyme N6-(lipoyl)lysine; Enzyme N6-(dihydrolipoyl)lysine; L-Hydroxylysine; 4-Carboxy-1-hydroxybutyryl-ThPP

[Modules complete in this genome]
* Lysine degradation, bacteria, L-lysine => succinate (M00956)

[Related pathways]
* Citrate cycle (TCA cycle); Lysine biosynthesis; Biotin metabolism
